1-deoxy-D-xylulose 5-phosphate biosynthesis in Paracoccus thiocyanatus

Class: Metabolic intermediate biosynthesis. Proteins placed by automatic annotation (unreviewed entries).

Sub-pathway: 1-deoxy-D-xylulose 5-phosphate from D-glyceraldehyde 3-phosphate and pyruvate
Step 1 of 1: 1-deoxy-D-xylulose-5-phosphate synthase (EC 2.2.1.7). Genes: dxs (DIE28_06320, A0A3D8PEJ5)
  D-glyceraldehyde 3-phosphate + pyruvate + H(+) = 1-deoxy-D-xylulose 5-phosphate + CO2 [RHEA:12605]
